Organism: Xylanimonas allomyrinae. Proteins placed by automatic annotation (unreviewed entries).

Member: ribonucleoside-diphosphate reductase (EC 1.17.4.1). Genes: nrdF (ET495_08395, A0A4P6EKN1)
  a 2'-deoxyribonucleoside 5'-diphosphate + [thioredoxin]-disulfide + H2O = a ribonucleoside 5'-diphosphate + [thioredoxin]-dithiol [RHEA:23252]

Pathway: DNA replication (genetic information processing) in Xylanimonas allomyrinae.
